# Integrated stress response (ISR) signaling pathway - Clostridium acetobutylicum EA 2018
KEGG pathway cay04156
Organism: Clostridium acetobutylicum EA 2018 (Prokaryotes > Bacteria > Clostridia > Clostridium)
Derived from the reference map by orthology, which does not show that the pathway is active here.
Class: Cellular Processes > Cell growth and death

## Genes
* htpG (CEA_G3318): heat shock protein 90 [K04079]
* CEA_t01: tRNA-Met [K14230]
* CEA_t57: tRNA-Met [K14230]
* CEA_t59: tRNA-Met [K14230]
* CEA_t60: tRNA-Met [K14230]
* CEA_t62: tRNA-Met [K14230]
* CEA_G0483: DnaK protein (heat shock protein), HSP70/DnaK family [K04043]
* CEA_G0484: DnaK protein (heat shock protein), C-terminal region has VWA type
* dnaK (CEA_G1295): molecular chaperone DnaK [K04043]
* CEA_G2711: chaperonin GroEL [K04077; EC 5.6.1.7]
